Target: Atp5mg
Organism: Rattus norvegicus (translated from human by orthology)
Evidence: text mining, prediction, high-throughput screens or automatic expansion of pathway diagrams; not curated as such by hand
Identifier: Q6PDU7
Protein name: ATP synthase F(0) complex subunit g, mitochondrial

Text-mined or predicted regulation:
- Transcription factors without a cited paper, each regulates transcription of Atp5mg: Ets1, Fos, Gata2, Gata3, Hnf4a, Tal1, Tfap2c [PAZAR, DoRothEA confidence D]; Kmt2b [ReMap, DoRothEA confidence D]